A KEGG organism pathway
Organism: Streptomyces lividans (Prokaryotes > Bacteria > Actinomycetota > Streptomyces)
The steps and any description are KEGG's general ones. This genome's genes are matched to them by orthology.

## Reactions
Squalene <=> Diploptene (R07322, EC 5.4.99.17). Catalysed by squalene-hopene/tetraprenyl-beta-curcumene cyclase: shc (SLIV_04695).
Squalene => Diplopterol. Squalene + H2O <=> Diplopterol (R07323, EC 4.2.1.129). Catalysed by squalene-hopene/tetraprenyl-beta-curcumene cyclase: shc.
trans,trans-Farnesyl diphosphate => (1E,4S,5E,7R)-Germacra-1(10),5-dien-11-ol. trans,trans-Farnesyl diphosphate + H2O <=> (1E,4S,5E,7R)-Germacra-1(10),5-dien-11-ol + Diphosphate (R07647, EC 4.2.3.22). Catalysed by germacradienol/geosmin synthase: cyc2 (SLIV_07775).
(1E,4S,5E,7R)-Germacra-1(10),5-dien-11-ol => Geosmin. (1E,4S,5E,7R)-Germacra-1(10),5-dien-11-ol + H2O <=> Geosmin + Acetone (R09487, EC 4.1.99.16). Catalysed by germacradienol/geosmin synthase: cyc2.
trans,trans-Farnesyl diphosphate => (-)-Germacrene D. trans,trans-Farnesyl diphosphate <=> (-)-Germacrene D + Diphosphate (R07648, EC 4.2.3.75). Catalysed by germacradienol/geosmin synthase: cyc2.
trans,trans-Farnesyl diphosphate => (+)-epi-Isozizaene. trans,trans-Farnesyl diphosphate <=> (+)-epi-Isozizaene + Diphosphate (R07830, EC 4.2.3.37). Catalysed by epi-isozizaene synthase: cyc1 (SLIV_12255).
(+)-epi-Isozizaene => (5S)-Albaflavenol. (+)-epi-Isozizaene + 2 Reduced [2Fe-2S] ferredoxin + 2 H+ + Oxygen <=> (5S)-Albaflavenol + 2 Oxidized [2Fe-2S] ferredoxin + H2O (R08851, EC 1.14.15.39). Catalysed by epi-isozizaene 5-monooxygenase / beta-farnesene synthase: SLIV_12250.
(5S)-Albaflavenol => Albaflavenone. (5S)-Albaflavenol + 2 Reduced [2Fe-2S] ferredoxin + 2 H+ + Oxygen <=> Albaflavenone + 2 Oxidized [2Fe-2S] ferredoxin + 2 H2O (R08852, EC 1.14.15.39). Catalysed by epi-isozizaene 5-monooxygenase / beta-farnesene synthase: SLIV_12250.
(5S)-Albaflavenol => Albaflavenone. (5R)-Albaflavenol + 2 Reduced [2Fe-2S] ferredoxin + 2 H+ + Oxygen <=> Albaflavenone + 2 Oxidized [2Fe-2S] ferredoxin + 2 H2O (R08854, EC 1.14.15.39). Catalysed by epi-isozizaene 5-monooxygenase / beta-farnesene synthase: SLIV_12250.
(+)-epi-Isozizaene => (5S)-Albaflavenol. (+)-epi-Isozizaene + 2 Reduced [2Fe-2S] ferredoxin + 2 H+ + Oxygen <=> (5R)-Albaflavenol + 2 Oxidized [2Fe-2S] ferredoxin + H2O (R08853, EC 1.14.15.39). Catalysed by epi-isozizaene 5-monooxygenase / beta-farnesene synthase: SLIV_12250.
trans,trans-Farnesyl diphosphate => beta-Farnesene. trans,trans-Farnesyl diphosphate <=> beta-Farnesene + Diphosphate (R08695, EC 4.2.3.47). Catalysed by epi-isozizaene 5-monooxygenase / beta-farnesene synthase: SLIV_12250.

Name of this pathway: Sesquiterpenoid and triterpenoid biosynthesis - Streptomyces lividans
KEGG pathway slv00909
Class: Metabolism > Metabolism of terpenoids and polyketides
